L-methionine biosynthesis via de novo pathway in Metallosphaera yellowstonensis MK1

Class: Amino-acid biosynthesis. Proteins placed by automatic annotation (unreviewed entries).

Sub-pathway: L-homoserine from L-aspartate
Step 1 of 3: aspartate kinase (EC 2.7.2.4). Genes: MetMK1DRAFT_00028470 (H2C8D8)
  L-aspartate + ATP = 4-phospho-L-aspartate + ADP [RHEA:23776]

Not placed at a step:
Other members. Genes: metE (MetMK1DRAFT_00023380, H2C6Z1), MetMK1DRAFT_00031380 (H2C967)
